Pathway: C5-Branched dibasic acid metabolism - Litorilituus sediminis
KEGG pathway lsd00660
Organism: Litorilituus sediminis (Prokaryotes > Bacteria > other Gammaproteobacteria > Litorilituus)
Projected from a reference pathway through KEGG orthologs, so not all of it need apply to this organism.
Only part of this genome's gene assignments is listed here.
Class: Metabolism > Carbohydrate metabolism

Isoleucine biosynthesis, pyruvate => 2-oxobutanoate (module M00535, partly present)
(1) Pyruvate => (R)-2-Methylmalate. Reaction R07399.
(2) (R)-2-Methylmalate <=> 2-Methylmaleate. (R)-2-Methylmalate <=> 2-Methylmaleate + H2O (R03896, EC 4.2.1.35). Catalysed by 3-isopropylmalate/(R)-2-methylmalate dehydratase large subunit: leuC (EMK97_07980); 3-isopropylmalate/(R)-2-methylmalate dehydratase small subunit: leuD (EMK97_07985).
(3) 2-Methylmaleate <=> D-erythro-3-Methylmalate. 2-Methylmaleate + H2O <=> D-erythro-3-Methylmalate (R03898, EC 4.2.1.35). Catalysed by 3-isopropylmalate/(R)-2-methylmalate dehydratase large subunit: leuC; 3-isopropylmalate/(R)-2-methylmalate dehydratase small subunit: leuD.
(4) D-erythro-3-Methylmalate <=> 2-Oxobutanoate. 2-Oxobutanoate + CO2 + NADH + H+ <=> D-erythro-3-Methylmalate + NAD+ (R00994, EC 1.1.1.85). Catalysed by 3-isopropylmalate dehydrogenase: leuB (EMK97_07975).

Further reactions
* Pyruvate => (S)-2-Acetolactate. (S)-2-Acetolactate + CO2 <=> 2 Pyruvate (R00226, EC 2.2.1.6). Catalysed by acetolactate synthase I/II/III large subunit: EMK97_04455, EMK97_10430, EMK97_15360, EMK97_16465; acetolactate synthase I/III small subunit: ilvN (EMK97_04460); acetolactate synthase II small subunit: ilvM (EMK97_10435).
* Itaconate <=> Itaconyl-CoA. ATP + Itaconate + CoA <=> ADP + Orthophosphate + Itaconyl-CoA (R02404, EC 6.2.1.5). Catalysed by succinyl-CoA synthetase alpha subunit: sucD (EMK97_03910); succinyl-CoA synthetase beta subunit: EMK97_03915.
